A KEGG organism pathway
Organism: Nonlabens dokdonensis (Prokaryotes > Bacteria > Bacteroidota > Nonlabens)
The steps and any description are KEGG's general ones. This genome's genes are matched to them by orthology.

## Interactions and regulation (reference wiring, genes placed by orthology)
- Orthophosphate is linked to rprX/DDD_1053 [phoR] (relation type not given).
- rprX/DDD_1053 [phoR] activates DDD_1054 [phoB1]/DDD_0479 [phoB1] by phosphorylation.
- Bacitracin/Ramoplanin A2/Vancomycin is linked to DDD_2561 [liaS] (relation type not given).

## Genes
- DDD_1053: sensor protein [K07636; EC 2.7.13.3]
- rprX (DDD_3587): sensor protein [K07636; EC 2.7.13.3]
- DDD_1054: transcriptional regulatory protein [K07658]
- DDD_0479: response regulator [K07658]
- DDD_2579: putative periplasmic trypsin-like serine protease, HtrA/DegQ/DegS family [K04771; EC 3.4.21.107]
- DDD_0736: putative cation efflux system transmembrane protein [K07798]
- DDD_0725: putative copper/silver resistance-related transport membrane protein [K07787]
- ctaA (DDD_2670): cytochrome oxidase assembly protein [K02259; EC 1.17.99.9]
- dnaA (DDD_0001): chromosomal replication initiator protein [K02313]
- vanW (DDD_2257): putative vancomycin B-type resistance protein [K18346]
- DDD_1634: Sensor protein [K13532; EC 2.7.13.3]
- DDD_1874: two component transcriptional regulator, LuxR family protein [K07684]
- DDD_0823: putative fimbrial protein Z, transcriptional regulator (LuxR/UhpA family) [K07687]
- DDD_3250: two component regulator three Y motif family [K07679; EC 2.7.13.3]
- DDD_2561: putative two-component sensor histidine kinase [K11617; EC 2.7.13.3]
- glnA (DDD_2775): glutamine synthetase [K01915; EC 6.3.1.2]
- DDD_0749: two component, sigma54 specific, transcriptional regulator, Fis family protein [K07713]
- atoB (DDD_2603): acetoacetyl-CoA thiolase [K00626; EC 2.3.1.9]
- rpoN (DDD_1016): RNA polymerase, sigma-54 factor [K03092]
- ccoN (DDD_0196): putative cytochrome oxidase subunit (Cbb3-type) [K15862; EC 7.1.1.9]
- DDD_0197: hypothetical protein [K00407]
- ccoP (DDD_0198): cytochrome c oxidase (Chain III) [K00406]
- DDD_1590: putative outer membrane transport/efflux protein [K12340]
- DDD_1786: outer membrane efflux protein [K12340]
- DDD_3530: polysaccharide export protein [K01991]
- DDD_2266: putative EPS related membrane protein [K01991]
- DDD_0002: protein-tyrosine phosphatase [K25307; EC 3.1.3.48]
- DDD_2267: putative tyrosine-protein kinase [K16692; EC 2.7.10.3]
- DDD_3529: tyrosine-protein kinase [K16692; EC 2.7.10.3]
- DDD_2286: UDP-N-acetylglucosamine 2-epimerase [K01791; EC 5.1.3.14]

This pathway is Two-component system - Nonlabens dokdonensis.
KEGG pathway ndo02020
Class: Environmental Information Processing > Signal transduction
